Protein biosynthesis > ribosome biogenesis > small ribosomal subunit (SSU) > SSU proteome > component eS24
Oryza sativa Japonica Group, MapMan bin assignment (MapMan store resource 541)

Identifier: 17.1.3.1.26
Parent bin: Protein biosynthesis > ribosome biogenesis > small ribosomal subunit (SSU) > SSU proteome

Genes assigned to this bin (3):
- LOC4324671 (small ribosomal subunit protein eS24z)
- LOC4341282 (small ribosomal subunit protein eS24z)
- LOC4328797 (small ribosomal subunit protein eS24z)
